Cytoskeleton organisation > microtubular network > microtubule Tubulin heterodimer formation > gamma-Tubulin Ring Complex (gamma-TuRC) > component GCP2
Lolium perenne, MapMan bin assignment (PLAZA 5.0)

Identifier: 20.1.2.1.2
Parent bin: Cytoskeleton organisation > microtubular network > microtubule Tubulin heterodimer formation > gamma-Tubulin Ring Complex (gamma-TuRC)

Genes assigned to this bin (1):
- V3.Lp_chr2_0G17652
